Histidine metabolism in Pseudoramibacter alactolyticus ATCC 23263
Subsystem of AGORA2 Pseudoramibacter alactolyticus ATCC 23263, a genome-scale metabolic model of Pseudoramibacter alactolyticus ATCC 23263, version 2.01. It holds 11 reactions and 10 genes.
Reactions are grouped by the subsystem they have in other AGORA2 strains.

1. ATP phosphoribosyltransferase, EC 2.4.2.17
   ATP + 5-Phospho-alpha-D-ribose 1-diphosphate → Diphosphate + 1-(5-Phosphoribosyl)-ATP  (cytoplasm)
   Genes: 887929.3.596_2.peg or 887929.3.597_1.peg

2. phosphoribosyl-ATP pyrophosphatase, EC 3.6.1.31
   H2O + 1-(5-Phosphoribosyl)-ATP → H+ + Diphosphate + 1-(5-Phosphoribosyl)-AMP  (cytoplasm)
   Genes: 887929.3.604_5_4.peg

3. phosphoribosyl-AMP cyclohydrolase, EC 3.5.4.19
   H2O + 1-(5-Phosphoribosyl)-AMP → 1-(5-Phosphoribosyl)-5-[(5-phosphoribosylamino)methylideneamino]imidazole-4-carboxamide  (cytoplasm)
   Genes: 887929.3.604_5_4.peg

4. 1-(5-phosphoribosyl)-5-[(5-phosphoribosylamino)methylideneamino)imidazole-4-carboxamide isomerase, EC 5.3.1.16
   1-(5-Phosphoribosyl)-5-[(5-phosphoribosylamino)methylideneamino]imidazole-4-carboxamide ⇌ 5-[(5-phospho-1-deoxyribulos-1-ylamino)methylideneamino]-1-(5-phosphoribosyl)imidazole-4-carboxamide  (cytoplasm)
   Genes: 887929.3.602_6.peg

5. Imidazole-glycerol-3-phosphate synthase, EC 2.4.2.-
   L-glutamine + 5-[(5-phospho-1-deoxyribulos-1-ylamino)methylideneamino]-1-(5-phosphoribosyl)imidazole-4-carboxamide → 5-Amino-1-(5-Phospho-D-ribosyl)imidazole-4-carboxamide + D-erythro-1-(Imidazol-4-yl)glycerol 3-phosphate + L-glutamate + H+  (cytoplasm)
   Genes: 887929.3.601_7.peg

6. imidazoleglycerol-phosphate dehydratase, EC 4.2.1.19
   D-erythro-1-(Imidazol-4-yl)glycerol 3-phosphate → H2O + 3-(Imidazol-4-yl)-2-oxopropyl phosphate  (cytoplasm)
   Genes: 887929.3.600_8.peg

7. Histidinol-phosphate aminotransferase (EC 2.6.1.9)
   2-Oxoglutarate + L-Histidinol phosphate ⇌ L-glutamate + 3-(Imidazol-4-yl)-2-oxopropyl phosphate  (cytoplasm)
   Genes: 887929.3.599_9.peg

8. formimidoylglutamase, EC 3.5.3.8
   N-Formimidoyl-L-glutamate + H2O + H+ → Formamide + L-glutamate  (cytoplasm)
   Genes: g.3589.peg.1834

9. histidinol dehydrogenase, EC 1.1.1.23
   H2O + L-Histidinol + 2 NAD+ → 3 H+ + L-histidine + 2 NADH  (cytoplasm)
   Genes: 887929.3.598_15.peg

10. L-histidinol:NAD+ oxidoreductase
   L-Histidinol + NAD+ ⇌ H+ + L-Histidinal + NADH  (cytoplasm)
   Genes: g.3589.peg.2198 or g.3589.peg.2198

11. L-histidinal:NAD+ oxidoreductase
   H2O + L-Histidinal + NAD+ → 2 H+ + L-histidine + NADH  (cytoplasm)
   Genes: g.3589.peg.2198 or g.3589.peg.2198

Genes: 887929.3.596_2.peg, 887929.3.597_1.peg, g.3589.peg.1834, 887929.3.598_15.peg, g.3589.peg.2198, 887929.3.599_9.peg, 887929.3.601_7.peg, 887929.3.600_8.peg, 887929.3.604_5_4.peg, 887929.3.602_6.peg